Organism: Deefgea piscis. Proteins placed by automatic annotation (unreviewed entries).

Member: pyruvate, water dikinase (EC 2.7.9.2). Genes: ppsA (HQN60_11860, A0A6M8STE3)
  pyruvate + ATP + H2O = phosphoenolpyruvate + AMP + phosphate + 2 H(+) [RHEA:11364]
Member: glucose-6-phosphate isomerase (EC 5.3.1.9). Genes: pgi (HQN60_02695, A0A6M8SKT6)
  alpha-D-glucose 6-phosphate = beta-D-fructose 6-phosphate [RHEA:11816]
Member: triose-phosphate isomerase (EC 5.3.1.1). Genes: tpiA (HQN60_11925, A0A6M8SRQ3), tpiA (HQN60_11400, A0A6M8SZR4)
  D-glyceraldehyde 3-phosphate = dihydroxyacetone phosphate [RHEA:18585]

Pathway: gluconeogenesis (carbohydrate biosynthesis) in Deefgea piscis.
